Organism: Phytophthora infestans. Proteins placed by automatic annotation (unreviewed entries).

Member: UDP-N-acetylglucosamine--dolichyl-phosphate N-acetylglucosaminephosphotransferase (EC 2.7.8.15). Genes: GN244_ATG12758 (A0A833WSB2)
  a di-trans,poly-cis-dolichyl phosphate + UDP-N-acetyl-alpha-D-glucosamine = an N-acetyl-alpha-D-glucosaminyl-diphospho-di-trans,poly-cis-dolichol + UMP [RHEA:13289]
Member: dolichyldiphosphatase (EC 3.6.1.43). Genes: GN244_ATG06858 (A0A833SGP0), GN244_ATG06857 (A0A833T6Y9)
  a di-trans,poly-cis-dolichyl diphosphate + H2O = a di-trans,poly-cis-dolichyl phosphate + phosphate + H(+) [RHEA:14385]
Member: dolichyl-phosphate beta-D-mannosyltransferase (EC 2.4.1.83). Genes: GN244_ATG06910 (A0A833SZ09)
  a di-trans,poly-cis-dolichyl phosphate + GDP-alpha-D-mannose = a di-trans,poly-cis-dolichyl beta-D-mannosyl phosphate + GDP [RHEA:21184]
Member: dolichyl-diphosphooligosaccharide--protein glycotransferase (EC 2.4.99.18). Genes: GN244_ATG19001 (A0A833SES5), GN244_ATG16584 (A0A833W6B4)
  a di-trans,poly-cis-dolichyl diphosphooligosaccharide + L-asparaginyl-[protein] = N(4)-(oligosaccharide-(1->4)-N-acetyl-beta-D-glucosaminyl-(1->4)-N-acetyl-beta-D-glucosaminyl)-L-asparaginyl-[protein] + a di-trans,poly-cis-dolichyl diphosphate + H(+) [RHEA:22980]
Member: GDP-Man:Man2GlcNAc2-PP-dolichol alpha-1,6-mannosyltransferase (EC 2.4.1.257); GDP-Man:Man1GlcNAc2-PP-dolichol alpha-1,3-mannosyltransferase (EC 2.4.1.132). Genes: GN244_ATG06660 (A0A833SXD5)
  an alpha-D-Man-(1->3)-beta-D-Man-(1->4)-beta-D-GlcNAc-(1->4)-alpha-D-GlcNAc-diphospho-di-trans,poly-cis-dolichol + GDP-alpha-D-mannose = an alpha-D-Man-(1->3)-[alpha-D-Man-(1->6)]-beta-D-Man-(1->4)-beta-D-GlcNAc-(1->4)-alpha-D-GlcNAc-diphospho-di-trans,poly-cis-dolichol + GDP + H(+) [RHEA:29519]
  a beta-D-Man-(1->4)-beta-D-GlcNAc-(1->4)-alpha-D-GlcNAc-diphospho-di-trans,poly-cis-dolichol + GDP-alpha-D-mannose = an alpha-D-Man-(1->3)-beta-D-Man-(1->4)-beta-D-GlcNAc-(1->4)-alpha-D-GlcNAc-diphospho-di-trans,poly-cis-dolichol + GDP + H(+) [RHEA:29515]
Member: GDP-Man:Man3GlcNAc2-PP-dolichol alpha-1,2-mannosyltransferase (EC 2.4.1.131). Genes: GN244_ATG08666 (A0A833SV25)
  an alpha-D-Man-(1->3)-[alpha-D-Man-(1->6)]-beta-D-Man-(1->4)-beta-D-GlcNAc-(1->4)-alpha-D-GlcNAc-diphospho-di-trans,poly-cis-dolichol + 2 GDP-alpha-D-mannose = an alpha-D-Man-(1->2)-alpha-D-Man-(1->2)-alpha-D-Man-(1->3)-[alpha-D-Man-(1->6)]-beta-D-Man-(1->4)-beta-D-GlcNAc-(1->4)-alpha-D-GlcNAc-diphospho-di-trans,poly-cis-dolichol + 2 GDP + 2 H(+) [RHEA:29523]
Member: dolichyl-P-Man:Man7GlcNAc2-PP-dolichol alpha-1,6-mannosyltransferase (EC 2.4.1.260). Genes: GN244_ATG14946 (A0A833W7Z0)
  an alpha-D-Man-(1->2)-alpha-D-Man-(1->2)-alpha-D-Man-(1->3)-[alpha-D-Man-(1->2)-alpha-D-Man-(1->3)-alpha-D-Man-(1->6)]-beta-D-Man-(1->4)-beta-D-GlcNAc-(1->4)-alpha-D-GlcNAc-diphospho-di-trans,poly-cis-dolichol + a di-trans,poly-cis-dolichyl beta-D-mannosyl phosphate = an alpha-D-Man-(1->2)-alpha-D-Man-(1->2)-alpha-D-Man-(1->3)-[alpha-D-Man-(1->2)-alpha-D-Man-(1->3)-[alpha-D-Man-(1->6)]-alpha-D-Man-(1->6)]-beta-D-Man-(1->4)-beta-D-GlcNAc-(1->4)-alpha-D-GlcNAc-diphospho-di-trans,poly-cis-dolichol + a di-trans,poly-cis-dolichyl phosphate + H(+) [RHEA:29535]
Other members. Genes: GN244_ATG20435 (A0A833S299), GN244_ATG05808 (A0A833S709), GN244_ATG10827 (A0A833S8S8), GN244_ATG20924 (A0A833SF24), GN244_ATG20133 (A0A833SHJ3), GN244_ATG18065 (A0A833SPW6), GN244_ATG14215 (A0A833SYB7), GN244_ATG13974 (A0A833T5G5), GN244_ATG10049 (A0A833T6R2), GN244_ATG06315 (A0A833T809), GN244_ATG09430 (A0A833T831), GN244_ATG11623 (A0A833T9B6), GN244_ATG08046 (A0A833TEX5), GN244_ATG20441 (A0A833VTJ1), GN244_ATG20440 (A0A833W389), GN244_ATG05521 (A0A833W4N4), GN244_ATG02396 (A0A833WEL0), GN244_ATG03633 (A0A833WKP4), GN244_ATG06542 (A0A833WLQ1), GN244_ATG01752 (A0A833WMA0)

Pathway: protein glycosylation (protein modification) in Phytophthora infestans.
